# Cereibacter sphaeroides 2.4.1

Carbohydrate-active enzymes of this genome, by CAZy family (locus or protein name [GenBank protein]).
Taxonomy ID: 272943
Lineage: cellular organisms; Bacteria; Pseudomonadati; Pseudomonadota; Alphaproteobacteria; Rhodobacterales; Paracoccaceae; Cereibacter; Cereibacter sphaeroides
Glycoside Hydrolases (GH) in 43 proteins; GlycosylTransferases (GT) in 48 proteins; Carbohydrate Esterases (CE) in 3 proteins; Carbohydrate-Binding Modules (CBM) in 7 proteins

GH1
  RSP_2874 [ABA79035.1]
GH3
  RSP_2941 [ABA79101.1]
GH8
  RSP_0331 [ABA79507.1]
GH13
  RSP_2446 [ABA78607.1]
  RSP_2452 [ABA78612.1]
  RSP_0937 [ABA80119.1]
  RSP_1370 [ABA80551.1]
  RSP_2445 [ABA78606.2]
GH16
  RSP_2550 (ExoK) [ABA78708.1]
  RSP_0513 [ABA79685.1]
  DQL45_20445 [AXC63771.1]
  DQL45_12830 [AXC62217.1]
GH23
  RSP_1794 [ABA77941.1]
  RSP_1911 [ABA78060.1]
  RSP_0650 [ABA79824.1]
  RSP_0881 [ABA80064.1]
  DQL45_02965 [AXC60365.1]
GH25
  RSP_3565 [ABA81166.1]
GH26
  RSP_0157 [ABA79330.1]
GH77
  RSP_2451 [ABA78611.1]
GH102
  RSP_1240 [ABA80421.1]
GH103
  RSP_2163 [ABA78315.1]
  RSP_1125 (MltB) [ABA80309.1]
  RSP_3229 [ABA80843.2]
GH108
  RSP_2944 [ABA79105.1]
GH141
  DQL45_21425 [AXC63958.1]
  RSP_4027 [ABA81438.1]
GH186
  RSP_3187 (MdoG) [ABA80803.1]
  DQL45_16995 [AXC63092.1]
  RSP_0125 (OpgG) [ABA79300.2]
  DQL45_09085 [AXC62838.1]
GHnc
  RSP_1496 [ABA77638.1]
  RSP_0072 [ABA79247.1]
  RSP_1319 [ABA80499.1]
  RSP_4138 [ABA81608.2]
  DQL45_05595 [AXC60854.1]
GT2
  RSP_1539 [ABA77681.1]
  RSP_1872 [ABA78022.1]
  RSP_2150 [ABA78303.1]
  RSP_2551 (ExoO) [ABA78709.1]
  RSP_2552 (ExoU) [ABA78710.1]
  RSP_2562 (ExoM) [ABA78720.1]
  RSP_2563 (ExoA) [ABA78721.1]
  RSP_0127 (OpgH) [ABA79302.1]
  RSP_0158 [ABA79331.1]
  cellulose synthase subunit A (BcsA;RSP_0333) [ABA79509.1]
  RSP_4110 (WbyL) [ABA81579.1]
  RSP_3842 (RfbG) [ABA81700.1]
GT4
  RSP_0700 [ABA79876.1]
  RSP_1084 [ABA80268.1]
  RSP_1116 [ABA80301.1]
  RSP_1118 [ABA80303.1]
  RSP_1374 (LpsB) [ABA80554.1]
  RSP_3721 [ABA81330.1]
  RSP_4207 [ABA81655.1]
  RSP_0518 [ABA79690.1]
  RSP_3343 [ABA80947.1]
  RSP_4093 [ABA81566.2]
  DQL45_22745 [AXC64180.1]
GT5
  RSP_2885 [ABA79046.2]
GT8
  RSP_2568 (SqdD) [ABA78725.2]
  RSP_1515 [ABA77658.2]
GT19
  RSP_2716 (LpxB) [ABA78871.1]
GT20
  RSP_0948 (OtsA) [ABA80131.1]
GT21
  RSP_2152 [ABA78305.2]
GT28
  RSP_2107 (MurG) [ABA78262.1]
GT30
  RSP_1461 (KdtA) [ABA77603.1]
  RSP_2394 (KdtA) [ABA78555.1]
GT35
  RSP_2887 (GlgP) [ABA79048.1]
GT41
  RSP_3853 [ABA81711.1]
  RSP_4080 [ABA81557.2]
GT51
  RSP_2978 (MrcA) [ABA79139.1]
  RSP_0887 (MrcB) [ABA80071.1]
  RSP_1145 [ABA80329.1]
  RSP_1355 [ABA80535.1]
GT84+GH189+GH94
  RSP_3613 [ABA81222.1]
GT119
  RSP_2325 (RodA) [ABA78479.1]
  RSP_2106 (FtsW) [ABA78261.1]
  DQL45_03610 (FtsW) [AXC60483.1]
GTnc
  RSP_2747 [ABA78902.2]
  RSP_3988 [ABA81477.2]
  RSP_3496 [ABA81099.2]
  DQL45_15625 [AXC62740.1]
  DQL45_11160 [AXC61901.1]
CE4
  RSP_1554 [ABA77697.1]
CE9
  RSP_1296 (NagA) [ABA80478.1]
CE11
  RSP_2115 (EnvA) [ABA78270.1]
CBM48+GH13
  RSP_2226 (GlgX) [ABA78382.1]
  RSP_2448 (glgB1) [ABA78608.1]
  RSP_2449 [ABA78609.1]
  RSP_2450 [ABA78610.1]
  RSP_2884 (GlgX) [ABA79045.1]
CBM50
  DQL45_06675 [AXC61060.1]
CBM50+CBM50
  DQL45_05920 [AXC60916.1]